Pathway: Vancomycin resistance - Salicibibacter cibarius
KEGG pathway scia01502
Organism: Salicibibacter cibarius (Prokaryotes > Bacteria > Bacilli > Salicibibacter)
Genes are placed on KEGG's reference pathway by orthology. The organism may not use every step.
Class: Human Diseases > Drug resistance: antimicrobial

## Genes
- HUG15_04080: D-alanine--D-alanine ligase [K01921; EC 6.3.2.4]
- alr (HUG15_06040): alanine racemase [K01775; EC 5.1.1.1]
- HUG15_04075: UDP-N-acetylmuramoyl-tripeptide--D-alanyl-D-alanine ligase [K01929; EC 6.3.2.10]
- HUG15_14945: phospho-N-acetylmuramoyl-pentapeptide-transferase [K01000; EC 2.7.8.13]
- murG (HUG15_14930): undecaprenyldiphospho-muramoylpentapeptide beta-N-acetylglucosaminyltransferase [K02563; EC 2.4.1.227]
- HUG15_19005: M15 family metallopeptidase [K07260; EC 3.4.17.14]
